NAD biosynthesis in Paraglaciecola psychrophila 170

Genome GCF_000347635.1 (Gammaproteobacteria); 8 of 9 orthologous groups present.

- NadB, Aspartate oxidase (COG0029; EC 1.4.3.16): C427_RS16135 (WP_007637681.1, 532 aa)
  L-aspartate + O2 = iminosuccinate + H2O2
- NadA, Quinolinate synthase (COG0379; EC 2.5.1.72): C427_RS20240 (WP_034900217.1, 352 aa)
  iminosuccinate + dihydroxyacetone phosphate = quinolinate + phosphate + 2 H2O + H(+)
- NadC, Nicotinate-nucleotide pyrophosphorylase (COG0157; EC 2.4.2.19): C427_RS05905 (WP_007642501.1, 283 aa)
  nicotinate beta-D-ribonucleotide + CO2 + diphosphate = quinolinate + 5-phospho-alpha-D-ribose 1-diphosphate + 2 H(+)
- PncB, Nicotinate phosphoribosyltransferase (COG1488; EC 6.3.4.21): C427_RS19770 (WP_007639683.1, 430 aa)
  5-phospho-alpha-D-ribose 1-diphosphate + nicotinate + ATP + H2O = nicotinate beta-D-ribonucleotide + ADP + phosphate + diphosphate
- NadD, Nicotinate mononucleotide adenylyltransferase (COG1057; EC 2.7.7.18): C427_RS14520 (WP_007635191.1, 231 aa)
  nicotinate beta-D-ribonucleotide + ATP + H(+) = deamido-NAD(+) + diphosphate
- NadE, NAD+ synthase (COG0171; EC 6.3.1.5): C427_RS07400 (WP_007637499.1, 276 aa)
  deamido-NAD(+) + NH4(+) + ATP = AMP + diphosphate + NAD(+) + H(+)
- PncC, Nicotinamide mononucleotide deamidase (COG1546; EC 3.5.1.42): C427_RS06505 (WP_007634852.1, 161 aa)
  beta-nicotinamide D-ribonucleotide + H2O = nicotinate beta-D-ribonucleotide + NH4(+)
- NadR3, Ribosylnicotinamide kinase (COG3172; EC 2.7.1.22): C427_RS02880 (WP_007636312.1, 180 aa)
  beta-nicotinamide D-riboside + ATP = beta-nicotinamide D-ribonucleotide + ADP + H(+)
Not found in this genome: NadR (COG1056)
